# Pyruvate metabolism - Sulfurimonas xiamenensis
KEGG pathway suln00620
Organism: Sulfurimonas xiamenensis (Prokaryotes > Bacteria > Campylobacterota > Sulfurimonas)
Genes are placed on KEGG's reference pathway by orthology. The organism may not use every step.
Class: Metabolism > Carbohydrate metabolism

Pyruvate oxidation, pyruvate => acetyl-CoA (module M00307, complete in this genome):
1) Pyruvate + Thiamin diphosphate => 2-(alpha-Hydroxyethyl)thiamine diphosphate. Pyruvate + Thiamin diphosphate <=> 2-(alpha-Hydroxyethyl)thiamine diphosphate + CO2 (R00014, EC 1.2.4.1). Catalysed by pyruvate dehydrogenase E1 component subunit alpha: pdhA (FJR47_05300); pyruvate dehydrogenase E1 component subunit beta: FJR47_05295.
2) 2-(alpha-Hydroxyethyl)thiamine diphosphate + Enzyme N6-(lipoyl)lysine <=> [Dihydrolipoyllysine-residue acetyltransferase] S-acetyldihydrolipoyllysine + Thiamin diphosphate (R03270, EC 1.2.4.1). Catalysed by pyruvate dehydrogenase E1 component subunit alpha: pdhA; pyruvate dehydrogenase E1 component subunit beta: FJR47_05295.
3) [Dihydrolipoyllysine-residue acetyltransferase] S-acetyldihydrolipoyllysine <=> Acetyl-CoA + Enzyme N6-(dihydrolipoyl)lysine. Acetyl-CoA + Enzyme N6-(dihydrolipoyl)lysine <=> CoA + [Dihydrolipoyllysine-residue acetyltransferase] S-acetyldihydrolipoyllysine (R02569, EC 2.3.1.12). Catalysed by pyruvate dehydrogenase E2 component (dihydrolipoyllysine-residue acetyltransferase): FJR47_05290.
- Alternative to steps 1-3: Pyruvate => Acetyl-CoA. Pyruvate + CoA + NAD+ <=> Acetyl-CoA + CO2 + NADH + H+ (R00209, EC 1.2.1.104). Catalysed by pyruvate dehydrogenase E1 component subunit alpha: pdhA; pyruvate dehydrogenase E1 component subunit beta: FJR47_05295; dihydrolipoyl dehydrogenase: lpdA (FJR47_05270); pyruvate dehydrogenase E2 component (dihydrolipoyllysine-residue acetyltransferase): FJR47_05290. Alternatively: 2 Reduced ferredoxin + Acetyl-CoA + CO2 + 2 H+ <=> 2 Oxidized ferredoxin + Pyruvate + CoA (R01196, EC 1.2.7.1, 1.2.7.11). Catalysed by pyruvate ferredoxin oxidoreductase alpha subunit: FJR47_08895; pyruvate ferredoxin oxidoreductase beta subunit: FJR47_08890; pyruvate ferredoxin oxidoreductase delta subunit: FJR47_08900; 2-oxoglutarate/2-oxoacid ferredoxin oxidoreductase subunit alpha: FJR47_04920; 2-oxoglutarate/2-oxoacid ferredoxin oxidoreductase subunit beta: FJR47_04925.
4) Enzyme N6-(dihydrolipoyl)lysine <=> Enzyme N6-(lipoyl)lysine. Enzyme N6-(dihydrolipoyl)lysine + NAD+ <=> Enzyme N6-(lipoyl)lysine + NADH + H+ (R07618, EC 1.8.1.4). Catalysed by dihydrolipoyl dehydrogenase: lpdA.

Phosphate acetyltransferase-acetate kinase pathway, acetyl-CoA => acetate (module M00579, complete in this genome):
1) Acetyl-CoA <=> Acetyl phosphate. Acetyl-CoA + Orthophosphate <=> CoA + Acetyl phosphate (R00230, EC 2.3.1.8). Catalysed by phosphate acetyltransferase: FJR47_00310.
2) Acetyl phosphate <=> Acetate. ATP + Acetate <=> ADP + Acetyl phosphate (R00315, EC 2.7.2.1). Catalysed by acetate kinase: FJR47_00305.

Further reactions:
- (S)-Malate <=> Pyruvate + CO2. (S)-Malate + NADP+ <=> Pyruvate + CO2 + NADPH + H+ (R00216, EC 1.1.1.40). Catalysed by malate dehydrogenase (oxaloacetate-decarboxylating)(NADP+): FJR47_01020.
- Oxaloacetate <=> (S)-Malate. (S)-Malate + NAD+ <=> Oxaloacetate + NADH + H+ (R00342, EC 1.1.1.37). Catalysed by malate dehydrogenase: mdh (FJR47_04895).
- Pyruvate <=> Phosphoenolpyruvate. ATP + Pyruvate + H2O <=> AMP + Phosphoenolpyruvate + Orthophosphate (R00199, EC 2.7.9.2). Catalysed by pyruvate, water dikinase: ppsA (FJR47_00280).
- Phosphoenolpyruvate => Pyruvate. ATP + Pyruvate <=> ADP + Phosphoenolpyruvate (R00200, EC 2.7.1.40). Catalysed by pyruvate kinase: FJR47_05365, pyk (FJR47_00285).
- Acetate <=> Acetyl adenylate. ATP + Acetate <=> Diphosphate + Acetyl adenylate (R00316, EC 6.2.1.1). Catalysed by acetyl-CoA synthetase: acsA (FJR47_05305), acs (FJR47_06760).
- Acetyl adenylate <=> Acetyl-CoA. Acetyl adenylate + CoA <=> AMP + Acetyl-CoA (R00236, EC 6.2.1.1). Catalysed by acetyl-CoA synthetase: acsA, acs.
- Pyruvate => Oxaloacetate. ATP + Pyruvate + HCO3- <=> ADP + Orthophosphate + Oxaloacetate (R00344, EC 6.4.1.1). Catalysed by pyruvate carboxylase subunit B: FJR47_05800.
- Acetyl-CoA => Malonyl-CoA. ATP + Acetyl-CoA + HCO3- <=> ADP + Orthophosphate + Malonyl-CoA (R00742, EC 6.4.1.2). Catalysed by acetyl-CoA carboxylase carboxyl transferase subunit alpha: accA (FJR47_07330); acetyl-CoA carboxylase carboxyl transferase subunit beta: FJR47_04600.
- Acetyl-CoA => alpha-Isopropylmalate. alpha-Isopropylmalate + CoA <=> Acetyl-CoA + 3-Methyl-2-oxobutanoic acid + H2O (R01213, EC 2.3.3.13). Catalysed by 2-isopropylmalate synthase: leuA (FJR47_08685), FJR47_03915.
- Oxaloacetate <=> Phosphoenolpyruvate. ATP + Oxaloacetate <=> ADP + Phosphoenolpyruvate + CO2 (R00341, EC 4.1.1.49). Catalysed by phosphoenolpyruvate carboxykinase (ATP): pckA (FJR47_07860).
- Phosphoenolpyruvate => Pyruvate. Nucleoside triphosphate + Pyruvate <=> NDP + Phosphoenolpyruvate (R02320, EC 2.7.1.40). Catalysed by pyruvate kinase: FJR47_05365, pyk.
- Oxaloacetate => Pyruvate. Oxaloacetate + 2 Sodium cation <=> Pyruvate + CO2 + 2 Sodium cation (R12212, EC 7.2.4.2). Catalysed by oxaloacetate decarboxylase (Na+ extruding) subunit gamma: FJR47_05805; carboxybiotin decarboxylase: FJR47_05795.
- (S)-Malate <=> Fumarate. (S)-Malate <=> Fumarate + H2O (R01082, EC 4.2.1.2). Catalysed by fumarate hydratase, class II: fumC (FJR47_04900).
- (R)-S-Lactoylglutathione => (R)-Lactate. (R)-S-Lactoylglutathione + H2O <=> Glutathione + (R)-Lactate (R01736, EC 3.1.2.6). Catalysed by hydroxyacylglutathione hydrolase: FJR47_03865, FJR47_09590.

Compounds on the reference map, across all species:
Pyruvate; Acetyl-CoA; Acetate; Oxaloacetate; Succinate; Formate; Thiamin diphosphate; Phosphoenolpyruvate; Malonyl-CoA; Acetaldehyde; Fumarate; (S)-Malate; (S)-Lactate; Acetyl phosphate; (R)-Lactate; Acetoacetyl-CoA; (S)-Lactaldehyde; Ethanol; Methylglyoxal; (R)-Lactaldehyde; (R)-2-Hydroxybutane-1,2,4-tricarboxylate; (R)-2-Ethylmalate; alpha-Isopropylmalate; Acetylenedicarboxylate; (R)-S-Lactoylglutathione; 2-Hydroxyethylenedicarboxylate; 2-(alpha-Hydroxyethyl)thiamine diphosphate; Acetyl adenylate; 2-Propylmalate; Enzyme N6-(lipoyl)lysine; Enzyme N6-(dihydrolipoyl)lysine; [Dihydrolipoyllysine-residue acetyltransferase] S-acetyldihydrolipoyllysine

Modules complete in this genome:
- Phosphate acetyltransferase-acetate kinase pathway, acetyl-CoA => acetate (M00579)
- Pyruvate oxidation, pyruvate => acetyl-CoA (M00307)

Related pathways:
- Glycolysis / Gluconeogenesis; Citrate cycle (TCA cycle); Fatty acid biosynthesis; Alanine, aspartate and glutamate metabolism; Glycine, serine and threonine metabolism; Valine, leucine and isoleucine biosynthesis; Lysine biosynthesis; Glyoxylate and dicarboxylate metabolism; Propanoate metabolism; Butanoate metabolism; Nicotinate and nicotinamide metabolism
